Glycerolipid metabolism in Oryzias javanicus

Class: Lipid metabolism. Proteins placed by automatic annotation (unreviewed entries).

Member: diacylglycerol kinase (ATP) (EC 2.7.1.107). Genes: OJAV_G00206860 (A0A3S2P5Z2), OJAV_G00180110 (A0A437CC43), OJAV_G00135010 (A0A437CR61)
  a 1,2-diacyl-sn-glycerol + ATP = a 1,2-diacyl-sn-glycero-3-phosphate + ADP + H(+) [RHEA:10272]
  1,2-di-(9Z-octadecenoyl)-sn-glycerol + ATP = 1,2-di-(9Z-octadecenoyl)-sn-glycero-3-phosphate + ADP + H(+) [RHEA:40327]
Member: diacylglycerol kinase (ATP) (EC 2.7.1.107). Genes: OJAV_G00209860 (A0A3S2LPP7)
  a 1,2-diacyl-sn-glycerol + ATP = a 1,2-diacyl-sn-glycero-3-phosphate + ADP + H(+) [RHEA:10272]
  1,2-di-(9Z-octadecenoyl)-sn-glycerol + ATP = 1,2-di-(9Z-octadecenoyl)-sn-glycero-3-phosphate + ADP + H(+) [RHEA:40327]
  1-octadecanoyl-2-(5Z,8Z,11Z,14Z-eicosatetraenoyl)-sn-glycerol + ATP = 1-octadecanoyl-2-(5Z,8Z,11Z,14Z-eicosatetraenoyl)-sn-glycero-3-phosphate + ADP + H(+) [RHEA:40323]
  1,2-didecanoyl-sn-glycerol + ATP = 1,2-didecanoyl-sn-glycero-3-phosphate + ADP + H(+) [RHEA:43428]
Member: diacylglycerol kinase (ATP) (EC 2.7.1.107); alkylglycerol kinase (EC 2.7.1.93). Genes: OJAV_G00069550 (A0A437D855)
  a 1,2-diacyl-sn-glycerol + ATP = a 1,2-diacyl-sn-glycero-3-phosphate + ADP + H(+) [RHEA:10272]
  1,2-di-(9Z-octadecenoyl)-sn-glycerol + ATP = 1,2-di-(9Z-octadecenoyl)-sn-glycero-3-phosphate + ADP + H(+) [RHEA:40327]
  1-octadecanoyl-2-(5Z,8Z,11Z,14Z-eicosatetraenoyl)-sn-glycerol + ATP = 1-octadecanoyl-2-(5Z,8Z,11Z,14Z-eicosatetraenoyl)-sn-glycero-3-phosphate + ADP + H(+) [RHEA:40323]
  1,2-didecanoyl-sn-glycerol + ATP = 1,2-didecanoyl-sn-glycero-3-phosphate + ADP + H(+) [RHEA:43428]
  1-O-alkyl-2-acyl-sn-glycerol + ATP = 1-O-alkyl-2-acyl-sn-glycero-3-phosphate + ADP + H(+) [RHEA:44072]
  1-O-hexadecyl-sn-glycerol + ATP = 1-O-hexadecyl-sn-glycero-3-phosphate + ADP + H(+) [RHEA:41672]
  1-O-hexadecyl-2-acetyl-sn-glycerol + ATP = 1-O-hexadecyl-2-acetyl-sn-glycero-3-phosphate + ADP + H(+) [RHEA:41676]
  a 1-O-alkyl-sn-glycerol + ATP = a 1-O-alkyl-sn-glycero-3-phosphate + ADP + H(+) [RHEA:16937]
  1-O-hexadecyl-2-(5Z,8Z,11Z,14Z-eicosatetraenoyl)-sn-glycerol + ATP = 1-O-hexadecyl-2-(5Z,8Z,11Z,14Z-eicosatetraenoyl)-sn-glycero-3-phosphate + ADP + H(+) [RHEA:40403]
  1-hexadecanoyl-2-(9Z-octadecenoyl)-sn-glycerol + ATP = 1-hexadecanoyl-2-(9Z-octadecenoyl)-sn-glycero-3-phosphate + ADP + H(+) [RHEA:43416]
  1-O-hexadecyl-2-(9Z-octadecenoyl)-sn-glycerol + ATP = 1-O-hexadecyl-2-(9Z-octadecenoyl)-sn-glycero-3-phosphate + ADP + H(+) [RHEA:40407]
  1,2-dihexadecanoyl-sn-glycerol + ATP = 1,2-dihexadecanoyl-sn-glycero-3-phosphate + ADP + H(+) [RHEA:63324]
  2-(9Z-octadecenoyl)-glycerol + ATP = 2-(9Z-octadecenoyl)-sn-glycero-3-phosphate + ADP + H(+) [RHEA:63328]
Member: diacylglycerol O-acyltransferase (EC 2.3.1.20); retinol O-fatty-acyltransferase (EC 2.3.1.76). Genes: OJAV_G00159040 (A0A437CIT6)
  1-octadecanoyl-2-(5Z,8Z,11Z,14Z-eicosatetraenoyl)-sn-glycerol + (9Z)-octadecenoyl-CoA = 1-octadecanoyl-2-(5Z,8Z,11Z,14Z)-eicosatetraenoyl-3-(9Z)-octadecenoyl-sn-glycerol + CoA [RHEA:38307]
  all-trans-retinol + hexadecanoyl-CoA = all-trans-retinyl hexadecanoate + CoA [RHEA:38175]
  an acyl-CoA + a 1,2-diacyl-sn-glycerol = a triacyl-sn-glycerol + CoA [RHEA:10868]
  1,3-di-(9Z-octadecenoyl)-glycerol + (9Z)-octadecenoyl-CoA = 1,2,3-tri-(9Z-octadecenoyl)-glycerol + CoA [RHEA:38435]
  2,3-di-(9Z)-octadecenoyl-sn-glycerol + (9Z)-octadecenoyl-CoA = 1,2,3-tri-(9Z-octadecenoyl)-glycerol + CoA [RHEA:38439]
  1,2-di-(9Z-octadecenoyl)-sn-glycerol + hexadecanoyl-CoA = 1,2-di-(9Z)-octadecenoyl-3-hexadecanoyl-sn-glycerol + CoA [RHEA:38163]
  1-O-(9Z-octadecyl)-3-(9Z-octadecenoyl)-glycerol + (9Z)-octadecenoyl-CoA = 1-O-(9Z-octadecenyl)-2,3-di-(9Z-octadecenoyl)glycerol + CoA [RHEA:55344]
  all-trans-retinol + an acyl-CoA = an all-trans-retinyl ester + CoA [RHEA:11488]
  2-(9Z-octadecenoyl)-glycerol + hexadecanoyl-CoA = 1-hexadecanoyl-2-(9Z-octadecenoyl)-sn-glycerol + CoA [RHEA:38071]
  1,2-di-(9Z-octadecenoyl)-glycerol + (9Z)-octadecenoate + H(+) = 1,2,3-tri-(9Z-octadecenoyl)-glycerol + H2O [RHEA:38379]
  2-(9Z-octadecenoyl)-glycerol + (9Z)-octadecenoyl-CoA = 1,2-di-(9Z-octadecenoyl)-sn-glycerol + CoA [RHEA:37911]
  1-(9Z-octadecenoyl)-glycerol + (9Z)-octadecenoyl-CoA = 1,2-di-(9Z-octadecenoyl)-glycerol + CoA [RHEA:37915]
  1,2-di-(9Z-octadecenoyl)-sn-glycerol + (9Z)-octadecenoyl-CoA = 1,2,3-tri-(9Z-octadecenoyl)-glycerol + CoA [RHEA:38219]
  hexadecan-1-ol + hexadecanoyl-CoA = hexadecyl hexadecanoate + CoA [RHEA:38167]
  13-cis-retinol + hexadecanoyl-CoA = 13-cis-retinyl hexadecanoate + CoA [RHEA:55296]
  hexadecane-1,2-diol + 2 hexadecanoyl-CoA = 1,2-O,O-dihexadecanoyl-1,2-hexadecanediol + 2 CoA [RHEA:38211]
  1-O-(9Z-octadecenyl)-glycerol + (9Z)-octadecenoyl-CoA = 1-O-(9Z-octadecyl)-3-(9Z-octadecenoyl)-glycerol + CoA [RHEA:55340]
  hexadecane-1,2-diol + hexadecanoyl-CoA = 2-hydroxyhexadecyl hexadecanoate + CoA [RHEA:38171]
Member: diacylglycerol kinase (ATP) (EC 2.7.1.107); acylglycerol kinase (EC 2.7.1.94); ceramide kinase (EC 2.7.1.138). Genes: OJAV_G00060250 (A0A3S2PCY4)
  1,2-di-(9Z-octadecenoyl)-sn-glycerol + ATP = 1,2-di-(9Z-octadecenoyl)-sn-glycero-3-phosphate + ADP + H(+) [RHEA:40327]
  a 1,2-diacyl-sn-glycerol + ATP = a 1,2-diacyl-sn-glycero-3-phosphate + ADP + H(+) [RHEA:10272]
  a monoacylglycerol + ATP = a monoacyl-sn-glycero-3-phosphate + ADP + H(+) [RHEA:19293]
  a 1-acyl-sn-glycerol + ATP = a 1-acyl-sn-glycero-3-phosphate + ADP + H(+) [RHEA:33747]
  1-(5Z,8Z,11Z,14Z-eicosatetraenoyl)-sn-glycerol + ATP = 1-(5Z,8Z,11Z,14Z-eicosatetraenoyl)-sn-glycero-3-phosphate + ADP + H(+) [RHEA:43328]
  1-(9Z-octadecenoyl)-sn-glycerol + ATP = 1-(9Z-octadecenoyl)-sn-glycero-3-phosphate + ADP + H(+) [RHEA:41079]
  1-hexadecanoyl-sn-glycerol + ATP = 1-hexadecanoyl-sn-glycero-3-phosphate + ADP + H(+) [RHEA:43308]
  N-(hexanoyl)sphing-4-enine + ATP = N-hexanoylsphing-4-enine 1-phosphate + ADP + H(+) [RHEA:43312]
  2-(5Z,8Z,11Z,14Z-eicosatetraenoyl)-glycerol + ATP = 2-(5Z,8Z,11Z,14Z-eicosatetraenoyl)-sn-glycero-3-phosphate + ADP + H(+) [RHEA:43316]
  an N-acylsphing-4-enine + ATP = an N-acylsphing-4-enine 1-phosphate + ADP + H(+) [RHEA:17929]
  a 2-acylglycerol + ATP = a 2-acyl-sn-glycerol 3-phosphate + ADP + H(+) [RHEA:39847]
Member: diacylglycerol kinase (ATP) (EC 2.7.1.107). Genes: OJAV_G00222140 (A0A437C1A4)
  1,2-di-(9Z-octadecenoyl)-sn-glycerol + ATP = 1,2-di-(9Z-octadecenoyl)-sn-glycero-3-phosphate + ADP + H(+) [RHEA:40327]
  a 1,2-diacyl-sn-glycerol + ATP = a 1,2-diacyl-sn-glycero-3-phosphate + ADP + H(+) [RHEA:10272]
  1-octadecanoyl-2-(5Z,8Z,11Z,14Z-eicosatetraenoyl)-sn-glycerol + ATP = 1-octadecanoyl-2-(5Z,8Z,11Z,14Z-eicosatetraenoyl)-sn-glycero-3-phosphate + ADP + H(+) [RHEA:40323]
Member: diacylglycerol kinase (ATP) (EC 2.7.1.107). Genes: OJAV_G00164820 (A0A3S2MNK5), OJAV_G00040980 (A0A3S2PDG9)
  1,2-di-(9Z-octadecenoyl)-sn-glycerol + ATP = 1,2-di-(9Z-octadecenoyl)-sn-glycero-3-phosphate + ADP + H(+) [RHEA:40327]
  a 1,2-diacyl-sn-glycerol + ATP = a 1,2-diacyl-sn-glycero-3-phosphate + ADP + H(+) [RHEA:10272]
  1-octadecanoyl-2-(5Z,8Z,11Z,14Z-eicosatetraenoyl)-sn-glycerol + ATP = 1-octadecanoyl-2-(5Z,8Z,11Z,14Z-eicosatetraenoyl)-sn-glycero-3-phosphate + ADP + H(+) [RHEA:40323]
  1,2-didecanoyl-sn-glycerol + ATP = 1,2-didecanoyl-sn-glycero-3-phosphate + ADP + H(+) [RHEA:43428]
Member: diacylglycerol kinase (ATP) (EC 2.7.1.107); alkylglycerol kinase (EC 2.7.1.93). Genes: OJAV_G00058840 (A0A437DBD4)
  1,2-di-(9Z-octadecenoyl)-sn-glycerol + ATP = 1,2-di-(9Z-octadecenoyl)-sn-glycero-3-phosphate + ADP + H(+) [RHEA:40327]
  a 1,2-diacyl-sn-glycerol + ATP = a 1,2-diacyl-sn-glycero-3-phosphate + ADP + H(+) [RHEA:10272]
  1-octadecanoyl-2-(5Z,8Z,11Z,14Z-eicosatetraenoyl)-sn-glycerol + ATP = 1-octadecanoyl-2-(5Z,8Z,11Z,14Z-eicosatetraenoyl)-sn-glycero-3-phosphate + ADP + H(+) [RHEA:40323]
  1,2-didecanoyl-sn-glycerol + ATP = 1,2-didecanoyl-sn-glycero-3-phosphate + ADP + H(+) [RHEA:43428]
  a 1-O-alkyl-sn-glycerol + ATP = a 1-O-alkyl-sn-glycero-3-phosphate + ADP + H(+) [RHEA:16937]
  1-O-alkyl-2-acyl-sn-glycerol + ATP = 1-O-alkyl-2-acyl-sn-glycero-3-phosphate + ADP + H(+) [RHEA:44072]
  1-O-hexadecyl-2-acetyl-sn-glycerol + ATP = 1-O-hexadecyl-2-acetyl-sn-glycero-3-phosphate + ADP + H(+) [RHEA:41676]
  1-O-hexadecyl-sn-glycerol + ATP = 1-O-hexadecyl-sn-glycero-3-phosphate + ADP + H(+) [RHEA:41672]
  1-O-hexadecyl-2-(5Z,8Z,11Z,14Z-eicosatetraenoyl)-sn-glycerol + ATP = 1-O-hexadecyl-2-(5Z,8Z,11Z,14Z-eicosatetraenoyl)-sn-glycero-3-phosphate + ADP + H(+) [RHEA:40403]
  1-hexadecanoyl-2-(9Z-octadecenoyl)-sn-glycerol + ATP = 1-hexadecanoyl-2-(9Z-octadecenoyl)-sn-glycero-3-phosphate + ADP + H(+) [RHEA:43416]
  1-O-hexadecyl-2-(9Z-octadecenoyl)-sn-glycerol + ATP = 1-O-hexadecyl-2-(9Z-octadecenoyl)-sn-glycero-3-phosphate + ADP + H(+) [RHEA:40407]
  1-eicosanoyl-2-(5Z,8Z,11Z,14Z)-eicosatetraenoyl-sn-glycerol + ATP = 1-eicosanoyl-2-(5Z,8Z,11Z,14Z)-eicosatetraenoyl-sn-glycero-3-phosphate + ADP + H(+) [RHEA:40331]
  1-hexadecanoyl-2-(5Z,8Z,11Z,14Z-eicosatetraenoyl)-sn-glycerol + ATP = 1-hexadecanoyl-2-(5Z,8Z,11Z,14Z-eicosatetraenoyl)-sn-glycero-3-phosphate + ADP + H(+) [RHEA:40335]
  1,2-di-(5Z,8Z,11Z,14Z)-eicosatetraenoyl-sn-glycerol + ATP = 1,2-di-(5Z,8Z,11Z,14Z)-eicosatetraenoyl-sn-glycero-3-phosphate + ADP + H(+) [RHEA:40351]
  1-octadecanoyl-2-(4Z,7Z,10Z,13Z,16Z,19Z-docosahexaenoyl)-sn-glycerol + ATP = 1-octadecanoyl-2-(4Z,7Z,10Z,13Z,16Z,19Z-docosahexaenoyl)-sn-glycero-3-phosphate + ADP + H(+) [RHEA:40359]
  1-octadecanoyl-2-(9Z-octadecenoyl)-sn-glycerol + ATP = 1-octadecanoyl-2-(9Z-octadecenoyl)-sn-glycero-3-phosphate + ADP + H(+) [RHEA:43424]
  1,2-ditetradecanoyl-sn-glycerol + ATP = 1,2-ditetradecanoyl-sn-glycero-3-phosphate + ADP + H(+) [RHEA:43444]
  1-(9Z-octadecenoyl)-2-hexadecanoyl-sn-glycerol + ATP = 1-(9Z)-octadecenoyl-2-hexadecanoyl-sn-glycero-3-phosphate + ADP + H(+) [RHEA:43420]
Member: diacylglycerol kinase (ATP) (EC 2.7.1.107). Genes: OJAV_G00009600 (A0A437DPA1)
  1,2-di-(9Z-octadecenoyl)-sn-glycerol + ATP = 1,2-di-(9Z-octadecenoyl)-sn-glycero-3-phosphate + ADP + H(+) [RHEA:40327]
  a 1,2-diacyl-sn-glycerol + ATP = a 1,2-diacyl-sn-glycero-3-phosphate + ADP + H(+) [RHEA:10272]
  1-octadecanoyl-2-(9Z,12Z)-octadecadienoyl-sn-glycerol + ATP = 1-octadecanoyl-2-(9Z,12Z-octadecadienoyl)-sn-glycero-3-phosphate + ADP + H(+) [RHEA:40339]
  1-eicosanoyl-2-(5Z,8Z,11Z,14Z)-eicosatetraenoyl-sn-glycerol + ATP = 1-eicosanoyl-2-(5Z,8Z,11Z,14Z)-eicosatetraenoyl-sn-glycero-3-phosphate + ADP + H(+) [RHEA:40331]
  1,2-di-(5Z,8Z,11Z,14Z)-eicosatetraenoyl-sn-glycerol + ATP = 1,2-di-(5Z,8Z,11Z,14Z)-eicosatetraenoyl-sn-glycero-3-phosphate + ADP + H(+) [RHEA:40351]
  1-hexadecanoyl-2-(5Z,8Z,11Z,14Z-eicosatetraenoyl)-sn-glycerol + ATP = 1-hexadecanoyl-2-(5Z,8Z,11Z,14Z-eicosatetraenoyl)-sn-glycero-3-phosphate + ADP + H(+) [RHEA:40335]
  1,2-di-(9Z,12Z-octadecadienoyl)-sn-glycerol + ATP = 1,2-di-(9Z,12Z-octadecadienoyl)-sn-glycero-3-phosphate + ADP + H(+) [RHEA:40355]
